Lysine biosynthesis in Thiomonas intermedia ATCC 15466

Genome GCF_002028405.1 (Betaproteobacteria); 10 of 12 orthologous groups present.

- MetL1, Aspartate kinase (COG0527; EC 2.7.2.4): BVH73_RS03165 (WP_079420281.1, 417 aa)
  L-aspartate + ATP = 4-phospho-L-aspartate + ADP
- Asd, Aspartate-semialdehyde dehydrogenase (COG0136; EC 1.2.1.11): BVH73_RS11670 (WP_079420563.1, 378 aa)
  L-aspartate 4-semialdehyde + phosphate + NADP(+) = 4-phospho-L-aspartate + NADPH + H(+)
- DapA, 4-hydroxy-tetrahydrodipicolinate synthase (COG0329; EC 4.3.3.7): BVH73_RS04075 (WP_079416322.1, 300 aa), BVH73_RS06830 (WP_079417302.1, 288 aa), BVH73_RS14190 (WP_079419718.1, 322 aa)
  L-aspartate 4-semialdehyde + pyruvate = (2S,4S)-4-hydroxy-2,3,4,5-tetrahydrodipicolinate + H2O + H(+)
- DapB, 4-hydroxy-tetrahydrodipicolinate reductase (COG0289; EC 1.17.1.8): BVH73_RS08690 (WP_079417887.1, 277 aa)
  (1) (S)-2,3,4,5-tetrahydrodipicolinate + NAD(+) + H2O = (2S,4S)-4-hydroxy-2,3,4,5-tetrahydrodipicolinate + NADH + H(+). (2) (S)-2,3,4,5-tetrahydrodipicolinate + NADP(+) + H2O = (2S,4S)-4-hydroxy-2,3,4,5-tetrahydrodipicolinate + NADPH + H(+)
- DapD, Tetrahydrodipicolinate N-succinyltransferase (COG2171; EC 2.3.1.117): BVH73_RS13525 (WP_079419477.1, 273 aa)
  (S)-2,3,4,5-tetrahydrodipicolinate + succinyl-CoA + H2O = (S)-2-succinylamino-6-oxoheptanedioate + CoA
- AbgB, N-acetyldiaminopimelate deacetylase (COG1473; EC 3.5.1.47): BVH73_RS05115 (WP_079416677.1, 403 aa)
  N-acetyl-(2S,6S)-2,6-diaminopimelate + H2O = (2S,6S)-2,6-diaminopimelate + acetate
- DapF, Diaminopimelate epimerase (COG0253; EC 5.1.1.7): BVH73_RS12270 (WP_079419061.1, 287 aa)
  (2S,6S)-2,6-diaminopimelate = meso-2,6-diaminopimelate
- LysA, Diaminopimelate decarboxylase (COG0019; EC 4.1.1.20): BVH73_RS04705 (WP_079416539.1, 430 aa)
  meso-2,6-diaminopimelate + H(+) = L-lysine + CO2
- ARO8, 2-aminoadipate aminotransferase (COG1167; EC 2.6.1.39): BVH73_RS06045 (WP_245800437.1, 482 aa), BVH73_RS06480 (WP_079417174.1, 491 aa), BVH73_RS06490 (WP_079417178.1, 402 aa), BVH73_RS09505 (WP_079418115.1, 504 aa)
  L-2-aminoadipate + 2-oxoglutarate = 2-oxoadipate + L-glutamate
- LysX, LysW-2-aminoadipate ligase (COG0189; EC 6.3.2.43): BVH73_RS06680 (WP_079417245.1, 364 aa)
  [amino-group carrier protein]-C-terminal-L-glutamate + L-2-aminoadipate + ATP = [amino-group carrier protein]-C-terminal-N-(1,4-dicarboxybutan-1-yl)-L-glutamine + ADP + phosphate + H(+)
Not found in this genome: Lys2b (COG3320), Saccharopine reductase (COG1748)
